Target: A6J2P5
Organism: Rattus norvegicus (translated from human by orthology)
Evidence: text mining, prediction, high-throughput screens or automatic expansion of pathway diagrams; not curated as such by hand
Identifier: A6J2P5

Text-mined or predicted regulation:
Transcription factors without a cited paper, each regulates transcription of A6J2P5: A0A8I5ZMQ8, A6KC47, E2f4, Ets1, Fos, Hnf4a, Prdm14, Tfap2c [PAZAR, DoRothEA confidence D]; A6KIC0, Klf1, Mbd1, Tfdp1, Tgif2, Thap1 [ReMap, DoRothEA confidence D]